EMBL GEMs Lyngbya aestuarii BL J: Riboflavin metabolism
Organism: Lyngbya aestuarii BL J
3 reactions and 3 genes.
The model file names no subsystems; reactions are grouped by the subsystem or pathway that their identifiers have in BiGG, VMH, KEGG or MetaCyc, so a group may be only a fragment of its pathway.

1. ACP1 FMN (ACP1_FMN), EC 3.1.3.2
   FMN + H2O => Phosphate + Riboflavin  (cytosol)
   Genes: WP_023069157.1

2. GTP cyclohydrolase II (GTPCII)
   GTP + 3 H2O => Formate + 2 H+ + Diphosphate + 2 5 Diamino 6 hydroxy 4 5 phosphoribosylamino pyrimidine  (cytosol)
   Genes: WP_023064880.1

3. Diaminohydroxyphosphoribosylaminopyrimidine deaminase (DHPPDA)
   H+ + H2O + 2 5 Diamino 6 hydroxy 4 5 phosphoribosylamino pyrimidine => 5-Amino-6-(5'-phosphoribosylamino)uracil + Ammonium  (cytosol)
   Genes: WP_040484501.1

Genes: WP_023069157.1, WP_040484501.1, WP_023064880.1